Organism: Brachypodium distachyon
Source: PlantRegMap
Method: promoter motif matches that lie in conserved elements or pass the FunTFBS conservation filter

Targets with a functional binding site (FunTFBS) (534):
Bradi1g00491, Bradi1g01700, Bradi1g01740, Bradi1g02505, Bradi1g03800, Bradi1g03925, Bradi1g03930, Bradi1g04550, Bradi1g04561, Bradi1g04660, Bradi1g05655, Bradi1g06867, Bradi1g06887, Bradi1g07611, Bradi1g09470, Bradi1g09810, Bradi1g10525, Bradi1g11180, Bradi1g11530, Bradi1g12476, Bradi1g12503, Bradi1g13520, Bradi1g13550, Bradi1g13750, Bradi1g14615,
Bradi1g14620, Bradi1g15940, Bradi1g16680, Bradi1g18310, Bradi1g18470, Bradi1g18476, Bradi1g18710, Bradi1g18720, Bradi1g18730, Bradi1g18796, Bradi1g19053, Bradi1g19290, Bradi1g19370, Bradi1g19510, Bradi1g19702, Bradi1g20140, Bradi1g20150, Bradi1g21030, Bradi1g21730, Bradi1g21850, Bradi1g22020, Bradi1g22160, Bradi1g23095, Bradi1g24220, Bradi1g24790,
Bradi1g24830, Bradi1g25647, Bradi1g27450, Bradi1g28220, Bradi1g29187, Bradi1g29427, Bradi1g29435, Bradi1g29760, Bradi1g30370, Bradi1g30835, Bradi1g31430, Bradi1g31440, Bradi1g31940, Bradi1g32390, Bradi1g32821, Bradi1g32970, Bradi1g33430, Bradi1g34230, Bradi1g34516, Bradi1g34519, Bradi1g36900, Bradi1g36960, Bradi1g37520, Bradi1g37736, Bradi1g39920,
Bradi1g41780, Bradi1g42516, Bradi1g43833, Bradi1g43940, Bradi1g44420, Bradi1g44495, Bradi1g44830, Bradi1g45695, Bradi1g46192, Bradi1g46400, Bradi1g46750, Bradi1g46780, Bradi1g47427, Bradi1g48120, Bradi1g48800, Bradi1g49220, Bradi1g49230, Bradi1g49260, Bradi1g49670, Bradi1g49890, Bradi1g49900, Bradi1g50460, Bradi1g50470, Bradi1g50522, Bradi1g51584,
Bradi1g51586, Bradi1g52230, Bradi1g53347, Bradi1g53370, Bradi1g53620, Bradi1g53800, Bradi1g53940, Bradi1g53947, Bradi1g54663, Bradi1g55667, Bradi1g56120, Bradi1g56190, Bradi1g56704, Bradi1g57520, Bradi1g58335, Bradi1g59190, Bradi1g59641, Bradi1g60620, Bradi1g61740, Bradi1g62037, Bradi1g62360, Bradi1g63010, Bradi1g63320, Bradi1g63880, Bradi1g64240,
Bradi1g65000, Bradi1g66000, Bradi1g66262, Bradi1g66340, Bradi1g68140, Bradi1g68150, Bradi1g68255, Bradi1g68516, Bradi1g68607, Bradi1g69725, Bradi1g70180, Bradi1g70580, Bradi1g71100, Bradi1g71410, Bradi1g71420, Bradi1g71624, Bradi1g72092, Bradi1g72718, Bradi1g73960, Bradi1g74877, Bradi1g76726, Bradi1g76981, Bradi1g77179, Bradi1g77182, Bradi1g77940,
Bradi1g77980, Bradi1g77997, Bradi1g78480, Bradi1g78680, Bradi2g01258, Bradi2g01270, Bradi2g01550, Bradi2g01840, Bradi2g02503, Bradi2g02870, Bradi2g03560, Bradi2g03910, Bradi2g04161, Bradi2g04460, Bradi2g04471, Bradi2g04723, Bradi2g05705, Bradi2g05710, Bradi2g06190, Bradi2g06436, Bradi2g07400, Bradi2g07437, Bradi2g08380, Bradi2g09060, Bradi2g09095,
Bradi2g09177, Bradi2g10400, Bradi2g11293, Bradi2g11910, Bradi2g12720, Bradi2g12933, Bradi2g12937, Bradi2g14330, Bradi2g14820, Bradi2g14840, Bradi2g15960, Bradi2g16020, Bradi2g16223, Bradi2g16500, Bradi2g17310, Bradi2g17350, Bradi2g17496, Bradi2g17760, Bradi2g18110, Bradi2g18448, Bradi2g18660, Bradi2g18860, Bradi2g19030, Bradi2g19572, Bradi2g20490,
Bradi2g20670, Bradi2g21780, Bradi2g22360, Bradi2g22645, Bradi2g22967, Bradi2g23136, Bradi2g23507, Bradi2g24360, Bradi2g24405, Bradi2g24950, Bradi2g25130, Bradi2g25640, Bradi2g25745, Bradi2g26190, Bradi2g27440, Bradi2g27840, Bradi2g28390, Bradi2g31680, Bradi2g34102, Bradi2g34156, Bradi2g35100, Bradi2g35625, Bradi2g36095, Bradi2g36730, Bradi2g36840,
Bradi2g37230, Bradi2g37410, Bradi2g38160, Bradi2g38166, Bradi2g38726, Bradi2g38906, Bradi2g39517, Bradi2g39865, Bradi2g40660, Bradi2g41170, Bradi2g41237, Bradi2g41380, Bradi2g42137, Bradi2g42310, Bradi2g43084, Bradi2g43350, Bradi2g43362, Bradi2g44065, Bradi2g44070, Bradi2g44854, Bradi2g45147, Bradi2g45250, Bradi2g45640, Bradi2g46840, Bradi2g46937,
Bradi2g47060, Bradi2g47840, Bradi2g48400, Bradi2g48500, Bradi2g48960, Bradi2g49840, Bradi2g49920, Bradi2g50670, Bradi2g51896, Bradi2g52026, Bradi2g52030, Bradi2g52180, Bradi2g53530, Bradi2g53650, Bradi2g54560, Bradi2g54960, Bradi2g55040, Bradi2g55140, Bradi2g55292, Bradi2g56330, Bradi2g56435, Bradi2g56470, Bradi2g57160, Bradi2g57280, Bradi2g57807,
Bradi2g58195, Bradi2g58420, Bradi2g58697, Bradi2g58967, Bradi2g60705, Bradi2g61540, Bradi2g61717, Bradi2g61835, Bradi2g61970, Bradi2g62090, Bradi2g62257, Bradi2g62270, Bradi2g62418, Bradi3g00374, Bradi3g00377, Bradi3g00387, Bradi3g00400, Bradi3g01240, Bradi3g01630, Bradi3g01723, Bradi3g02077, Bradi3g02240, Bradi3g02803, Bradi3g02950, Bradi3g03080,
Bradi3g05640, Bradi3g05685, Bradi3g06193, Bradi3g06695, Bradi3g06740, Bradi3g06745, Bradi3g07170, Bradi3g07340, Bradi3g08680, Bradi3g09915, Bradi3g10105, Bradi3g10410, Bradi3g10411, Bradi3g10680, Bradi3g11596, Bradi3g13800, Bradi3g13810, Bradi3g14165, Bradi3g14240, Bradi3g14270, Bradi3g16030, Bradi3g16475, Bradi3g17539, Bradi3g17981, Bradi3g18061,
Bradi3g19300, Bradi3g19347, Bradi3g19611, Bradi3g19960, Bradi3g20110, Bradi3g20460, Bradi3g20597, Bradi3g21013, Bradi3g21020, Bradi3g21588, Bradi3g22400, Bradi3g23380, Bradi3g24710, Bradi3g26190, Bradi3g26377, Bradi3g27775, Bradi3g28220, Bradi3g28890, Bradi3g29230, Bradi3g29483, Bradi3g29917, Bradi3g30075, Bradi3g30080, Bradi3g31541, Bradi3g31580,
Bradi3g32080, Bradi3g32793, Bradi3g32860, Bradi3g34370, Bradi3g34835, Bradi3g34840, Bradi3g35590, Bradi3g36020, Bradi3g37512, Bradi3g38277, Bradi3g38596, Bradi3g39235, Bradi3g39240, Bradi3g40994, Bradi3g41200, Bradi3g41230, Bradi3g42390, Bradi3g42600, Bradi3g42720, Bradi3g42860, Bradi3g42980, Bradi3g43120, Bradi3g43280, Bradi3g43840, Bradi3g44280,
Bradi3g45360, Bradi3g45410, Bradi3g46830, Bradi3g47537, Bradi3g47652, Bradi3g50640, Bradi3g51690, Bradi3g53113, Bradi3g53130, Bradi3g53490, Bradi3g53885, Bradi3g55160, Bradi3g55602, Bradi3g55805, Bradi3g56100, Bradi3g56507, Bradi3g56710, Bradi3g56870, Bradi3g57130, Bradi3g57260, Bradi3g57657, Bradi3g58730, Bradi3g59795, Bradi3g59800, Bradi3g60027,
Bradi3g60490, Bradi3g60590, Bradi3g60710, Bradi3g60720, Bradi4g00450, Bradi4g00800, Bradi4g01250, Bradi4g03260, Bradi4g04290, Bradi4g04650, Bradi4g05560, Bradi4g05570, Bradi4g05903, Bradi4g06010, Bradi4g06621, Bradi4g06630, Bradi4g07390, Bradi4g07397, Bradi4g07450, Bradi4g07538, Bradi4g08860, Bradi4g08900, Bradi4g09180, Bradi4g09390, Bradi4g09832,
Bradi4g09982, Bradi4g11116, Bradi4g11380, Bradi4g11470, Bradi4g11833, Bradi4g11880, Bradi4g12610, Bradi4g13130, Bradi4g13529, Bradi4g13798, Bradi4g14061, Bradi4g14495, Bradi4g14511, Bradi4g15043, Bradi4g17287, Bradi4g18260, Bradi4g19610, Bradi4g20011, Bradi4g20210, Bradi4g20547, Bradi4g20810, Bradi4g21120, Bradi4g23040, Bradi4g23227, Bradi4g23696,
Bradi4g24630, Bradi4g24731, Bradi4g24840, Bradi4g25440, Bradi4g26100, Bradi4g26140, Bradi4g26627, Bradi4g26877, Bradi4g26905, Bradi4g27100, Bradi4g27470, Bradi4g27550, Bradi4g28425, Bradi4g30017, Bradi4g30030, Bradi4g30310, Bradi4g30897, Bradi4g31158, Bradi4g32790, Bradi4g32880, Bradi4g32910, Bradi4g33030, Bradi4g33286, Bradi4g33830, Bradi4g35030,
Bradi4g35253, Bradi4g35680, Bradi4g36330, Bradi4g36780, Bradi4g37040, Bradi4g37267, Bradi4g38720, Bradi4g38890, Bradi4g38900, Bradi4g39790, Bradi4g40280, Bradi4g41050, Bradi4g41870, Bradi4g41973, Bradi4g42011, Bradi4g42210, Bradi4g42440, Bradi4g43117, Bradi4g43980, Bradi4g44330, Bradi4g44826, Bradi4g45531, Bradi5g00478, Bradi5g03244, Bradi5g04650,
Bradi5g06147, Bradi5g08220, Bradi5g09126, Bradi5g09170, Bradi5g09230, Bradi5g09323, Bradi5g09430, Bradi5g10290, Bradi5g12285, Bradi5g12360, Bradi5g12704, Bradi5g12820, Bradi5g13053, Bradi5g13520, Bradi5g13790, Bradi5g13800, Bradi5g14060, Bradi5g14070, Bradi5g14320, Bradi5g14701, Bradi5g15692, Bradi5g16253, Bradi5g16917, Bradi5g17440, Bradi5g20040,
Bradi5g20900, Bradi5g21080, Bradi5g21620, Bradi5g22321, Bradi5g23330, Bradi5g23520, Bradi5g24300, Bradi5g24980, Bradi5g26917

Targets with a motif in a conserved element (1055):
Bradi1g00210, Bradi1g00213, Bradi1g00300, Bradi1g00678, Bradi1g00750, Bradi1g01021, Bradi1g01110, Bradi1g01160, Bradi1g01520, Bradi1g01570, Bradi1g01580, Bradi1g01600, Bradi1g01890, Bradi1g01970, Bradi1g02990, Bradi1g03270, Bradi1g03283, Bradi1g04140, Bradi1g04245, Bradi1g04250, Bradi1g04300, Bradi1g04760, Bradi1g04772, Bradi1g04940, Bradi1g04950,
Bradi1g05550, Bradi1g06160, Bradi1g06235, Bradi1g06425, Bradi1g06772, Bradi1g07043, Bradi1g07190, Bradi1g07210, Bradi1g07230, Bradi1g07660, Bradi1g07780, Bradi1g08050, Bradi1g08510, Bradi1g08587, Bradi1g09250, Bradi1g09300, Bradi1g09327, Bradi1g09455, Bradi1g09700, Bradi1g09970, Bradi1g09980, Bradi1g09990, Bradi1g10330, Bradi1g10605, Bradi1g10720,
Bradi1g10910, Bradi1g11525, Bradi1g12510, Bradi1g12550, Bradi1g13020, Bradi1g13340, Bradi1g14200, Bradi1g14927, Bradi1g15280, Bradi1g15370, Bradi1g15420, Bradi1g15780, Bradi1g15820, Bradi1g15826, Bradi1g16590, Bradi1g17210, Bradi1g17510, Bradi1g17600, Bradi1g17720, Bradi1g17755, Bradi1g17920, Bradi1g17970, Bradi1g18250, Bradi1g18607, Bradi1g19110,
Bradi1g19190, Bradi1g19320, Bradi1g19710, Bradi1g19860, Bradi1g19870, Bradi1g19950, Bradi1g20050, Bradi1g20570, Bradi1g20710, Bradi1g20715, Bradi1g21018, Bradi1g21112, Bradi1g21190, Bradi1g21221, Bradi1g21555, Bradi1g21630, Bradi1g21907, Bradi1g22060, Bradi1g22510, Bradi1g23350, Bradi1g23610, Bradi1g23630, Bradi1g23960, Bradi1g24030, Bradi1g24160,
Bradi1g24325, Bradi1g24450, Bradi1g24796, Bradi1g24835, Bradi1g24870, Bradi1g25175, Bradi1g25420, Bradi1g25860, Bradi1g26730, Bradi1g26733, Bradi1g26980, Bradi1g27290, Bradi1g27460, Bradi1g27820, Bradi1g28267, Bradi1g28273, Bradi1g29220, Bradi1g29530, Bradi1g29672, Bradi1g29980, Bradi1g29990, Bradi1g30656, Bradi1g31987, Bradi1g32180, Bradi1g32410,
Bradi1g33045, Bradi1g33055, Bradi1g33210, Bradi1g33235, Bradi1g33320, Bradi1g33506, Bradi1g33570, Bradi1g33600, Bradi1g34170, Bradi1g34200, Bradi1g34507, Bradi1g34557, Bradi1g34712, Bradi1g34760, Bradi1g34793, Bradi1g34807, Bradi1g34867, Bradi1g35045, Bradi1g35350, Bradi1g35890, Bradi1g36052, Bradi1g36270, Bradi1g36290, Bradi1g37140, Bradi1g37453,
Bradi1g38000, Bradi1g38210, Bradi1g39110, Bradi1g39282, Bradi1g39950, Bradi1g41860, Bradi1g41930, Bradi1g41990, Bradi1g42030, Bradi1g42550, Bradi1g42580, Bradi1g43200, Bradi1g43840, Bradi1g44015, Bradi1g44270, Bradi1g45290, Bradi1g45361, Bradi1g46360, Bradi1g46410, Bradi1g46415, Bradi1g46580, Bradi1g47140, Bradi1g47696, Bradi1g47945, Bradi1g47970,
Bradi1g48020, Bradi1g48130, Bradi1g48140, Bradi1g48240, Bradi1g48275, Bradi1g48278, Bradi1g48605, Bradi1g48910, Bradi1g49130, Bradi1g49240, Bradi1g49270, Bradi1g49580, Bradi1g49663, Bradi1g49750, Bradi1g49765, Bradi1g49810, Bradi1g49997, Bradi1g50881, Bradi1g51130, Bradi1g51242, Bradi1g51650, Bradi1g52390, Bradi1g52420, Bradi1g52460, Bradi1g52580,
Bradi1g53295, Bradi1g53567, Bradi1g54598, Bradi1g54610, Bradi1g54817, Bradi1g54940, Bradi1g55400, Bradi1g55420, Bradi1g55460, Bradi1g55492, Bradi1g55510, Bradi1g55560, Bradi1g55825, Bradi1g56075, Bradi1g56160, Bradi1g56510, Bradi1g56520, Bradi1g56651, Bradi1g56710, Bradi1g56800, Bradi1g56960, Bradi1g57120, Bradi1g57149, Bradi1g57152, Bradi1g57180,
Bradi1g57635, Bradi1g58370, Bradi1g58584, Bradi1g58680, Bradi1g58876, Bradi1g58896, Bradi1g59030, Bradi1g59587, Bradi1g59880, Bradi1g59883, Bradi1g60500, Bradi1g60540, Bradi1g60630, Bradi1g60670, Bradi1g60720, Bradi1g60800, Bradi1g61180, Bradi1g61380, Bradi1g61477, Bradi1g61710, Bradi1g62290, Bradi1g62330, Bradi1g62672, Bradi1g62691, Bradi1g62900,
Bradi1g63050, Bradi1g63147, Bradi1g63805, Bradi1g64127, Bradi1g64310, Bradi1g64597, Bradi1g64740, Bradi1g64927, Bradi1g65400, Bradi1g65680, Bradi1g65725, Bradi1g65870, Bradi1g65925, Bradi1g65930, Bradi1g66040, Bradi1g66167, Bradi1g66177, Bradi1g66455, Bradi1g66896, Bradi1g67190, Bradi1g67467, Bradi1g67590, Bradi1g67630, Bradi1g67670, Bradi1g67700,
Bradi1g67740, Bradi1g68520, Bradi1g69320, Bradi1g69500, Bradi1g69780, Bradi1g69800, Bradi1g69820, Bradi1g70030, Bradi1g70705, Bradi1g71090, Bradi1g71850, Bradi1g72320, Bradi1g72330, Bradi1g72400, Bradi1g72750, Bradi1g72875, Bradi1g73744, Bradi1g73748, Bradi1g73770, Bradi1g73802, Bradi1g73890, Bradi1g74070, Bradi1g74161, Bradi1g74810, Bradi1g74970,
Bradi1g75200, Bradi1g75620, Bradi1g75960, Bradi1g76040, Bradi1g76130, Bradi1g76413, Bradi1g76470, Bradi1g76510, Bradi1g76910, Bradi1g77330, Bradi1g77435, Bradi1g77470, Bradi1g77500, Bradi1g78014, Bradi1g78440, Bradi1g78690, Bradi2g00226, Bradi2g00240, Bradi2g00247, Bradi2g00290, Bradi2g00310, Bradi2g00627, Bradi2g00824, Bradi2g00860, Bradi2g01102,
Bradi2g01180, Bradi2g01238, Bradi2g01511, Bradi2g02410, Bradi2g02700, Bradi2g02730, Bradi2g02930, Bradi2g02940, Bradi2g03051, Bradi2g03090, Bradi2g03140, Bradi2g03175, Bradi2g03617, Bradi2g03680, Bradi2g03800, Bradi2g04117, Bradi2g04292, Bradi2g04520, Bradi2g04628, Bradi2g04631, Bradi2g04950, Bradi2g04960, Bradi2g05190, Bradi2g05280, Bradi2g05420,
Bradi2g05720, Bradi2g05910, Bradi2g05990, Bradi2g06200, Bradi2g06250, Bradi2g06540, Bradi2g06730, Bradi2g06885, Bradi2g07082, Bradi2g07100, Bradi2g07263, Bradi2g07370, Bradi2g07380, Bradi2g07586, Bradi2g07801, Bradi2g07840, Bradi2g07852, Bradi2g08322, Bradi2g08900, Bradi2g08980, Bradi2g09700, Bradi2g09707, Bradi2g09737, Bradi2g09810, Bradi2g10270,
Bradi2g10458, Bradi2g10472, Bradi2g10570, Bradi2g10681, Bradi2g11160, Bradi2g11380, Bradi2g11520, Bradi2g11560, Bradi2g12100, Bradi2g12110, Bradi2g12115, Bradi2g12140, Bradi2g12280, Bradi2g12950, Bradi2g13180, Bradi2g13380, Bradi2g13461, Bradi2g13523, Bradi2g14120, Bradi2g14260, Bradi2g14270, Bradi2g14301, Bradi2g14353, Bradi2g14440, Bradi2g14530,
Bradi2g14780, Bradi2g14801, Bradi2g15210, Bradi2g15610, Bradi2g15860, Bradi2g15950, Bradi2g16050, Bradi2g16110, Bradi2g16130, Bradi2g16140, Bradi2g16180, Bradi2g16210, Bradi2g16320, Bradi2g16396, Bradi2g16780, Bradi2g16854, Bradi2g16920, Bradi2g16970, Bradi2g17192, Bradi2g17210, Bradi2g17240, Bradi2g17360, Bradi2g17591, Bradi2g17790, Bradi2g18020,
Bradi2g18232, Bradi2g18280, Bradi2g18290, Bradi2g18330, Bradi2g18520, Bradi2g18561, Bradi2g18650, Bradi2g18717, Bradi2g19207, Bradi2g19250, Bradi2g19430, Bradi2g19550, Bradi2g19620, Bradi2g19942, Bradi2g20170, Bradi2g20893, Bradi2g21050, Bradi2g21185, Bradi2g21317, Bradi2g21330, Bradi2g21770, Bradi2g22000, Bradi2g22535, Bradi2g22770, Bradi2g22940,
Bradi2g23027, Bradi2g23207, Bradi2g23230, Bradi2g23540, Bradi2g23670, Bradi2g23931, Bradi2g24193, Bradi2g24390, Bradi2g24400, Bradi2g24410, Bradi2g24670, Bradi2g24737, Bradi2g24800, Bradi2g25050, Bradi2g25180, Bradi2g25260, Bradi2g25374, Bradi2g25656, Bradi2g25807, Bradi2g25940, Bradi2g26024, Bradi2g26115, Bradi2g26260, Bradi2g26342, Bradi2g26455,
Bradi2g27007, Bradi2g30500, Bradi2g31087, Bradi2g31100, Bradi2g31230, Bradi2g32907, Bradi2g33011, Bradi2g33070, Bradi2g33165, Bradi2g33630, Bradi2g34159, Bradi2g34750, Bradi2g34785, Bradi2g35020, Bradi2g35040, Bradi2g35110, Bradi2g35587, Bradi2g35680, Bradi2g35807, Bradi2g36470, Bradi2g36480, Bradi2g36526, Bradi2g36557, Bradi2g36680, Bradi2g36725,
Bradi2g36760, Bradi2g37260, Bradi2g37420, Bradi2g37641, Bradi2g37810, Bradi2g38256, Bradi2g38481, Bradi2g38737, Bradi2g38791, Bradi2g38870, Bradi2g39641, Bradi2g39695, Bradi2g39890, Bradi2g40046, Bradi2g40600, Bradi2g40670, Bradi2g40677, Bradi2g41150, Bradi2g41495, Bradi2g41660, Bradi2g41675, Bradi2g41915, Bradi2g42210, Bradi2g42280, Bradi2g42471,
Bradi2g42490, Bradi2g42523, Bradi2g43890, Bradi2g44286, Bradi2g44510, Bradi2g44942, Bradi2g45330, Bradi2g45470, Bradi2g45590, Bradi2g45710, Bradi2g45800, Bradi2g45920, Bradi2g45961, Bradi2g45970, Bradi2g46250, Bradi2g46290, Bradi2g46298, Bradi2g46395, Bradi2g46662, Bradi2g46720, Bradi2g46780, Bradi2g46880, Bradi2g46890, Bradi2g47177, Bradi2g47250,
Bradi2g47690, Bradi2g48090, Bradi2g48160, Bradi2g48355, Bradi2g48956, Bradi2g49207, Bradi2g49300, Bradi2g49371, Bradi2g49520, Bradi2g49540, Bradi2g49543, Bradi2g49590, Bradi2g49720, Bradi2g49727, Bradi2g49777, Bradi2g49980, Bradi2g50100, Bradi2g50130, Bradi2g50136, Bradi2g50860, Bradi2g50967, Bradi2g50973, Bradi2g51450, Bradi2g51510, Bradi2g51670,
Bradi2g52011, Bradi2g52130, Bradi2g52400, Bradi2g52580, Bradi2g52777, Bradi2g52790, Bradi2g52850, Bradi2g52920, Bradi2g53027, Bradi2g53050, Bradi2g53090, Bradi2g53235, Bradi2g53250, Bradi2g53377, Bradi2g53430, Bradi2g53470, Bradi2g53770, Bradi2g53870, Bradi2g53970, Bradi2g54240, Bradi2g54760, Bradi2g54910, Bradi2g54927, Bradi2g55550, Bradi2g55567,
Bradi2g55710, Bradi2g55750, Bradi2g55807, Bradi2g55892, Bradi2g56000, Bradi2g56130, Bradi2g56240, Bradi2g56250, Bradi2g56597, Bradi2g56767, Bradi2g56990, Bradi2g57470, Bradi2g57630, Bradi2g57697, Bradi2g57952, Bradi2g58241, Bradi2g58277, Bradi2g58390, Bradi2g58490, Bradi2g58710, Bradi2g58742, Bradi2g58912, Bradi2g59460, Bradi2g59990, Bradi2g60110,
Bradi2g60143, Bradi2g60300, Bradi2g60400, Bradi2g60800, Bradi2g60810, Bradi2g61065, Bradi2g61080, Bradi2g61085, Bradi2g61300, Bradi2g61310, Bradi2g61330, Bradi2g61387, Bradi2g61480, Bradi2g61631, Bradi2g61712, Bradi2g61740, Bradi2g61860, Bradi2g61875, Bradi2g61920, Bradi2g61965, Bradi2g62110, Bradi2g62760, Bradi3g00420, Bradi3g00430, Bradi3g00640,
Bradi3g00840, Bradi3g01087, Bradi3g01190, Bradi3g01398, Bradi3g01412, Bradi3g01667, Bradi3g01817, Bradi3g01980, Bradi3g02232, Bradi3g02487, Bradi3g02555, Bradi3g02606, Bradi3g02710, Bradi3g03140, Bradi3g03430, Bradi3g03680, Bradi3g03690, Bradi3g04015, Bradi3g04140, Bradi3g04480, Bradi3g04500, Bradi3g04705, Bradi3g04810, Bradi3g04947, Bradi3g05480,
Bradi3g06280, Bradi3g06680, Bradi3g06860, Bradi3g07160, Bradi3g07270, Bradi3g07510, Bradi3g07820, Bradi3g07965, Bradi3g08370, Bradi3g08380, Bradi3g08900, Bradi3g09330, Bradi3g09560, Bradi3g10190, Bradi3g10280, Bradi3g12720, Bradi3g12760, Bradi3g12930, Bradi3g12950, Bradi3g13540, Bradi3g13580, Bradi3g13585, Bradi3g13615, Bradi3g13715, Bradi3g13750,
Bradi3g14340, Bradi3g14412, Bradi3g14781, Bradi3g15180, Bradi3g15570, Bradi3g15905, Bradi3g16990, Bradi3g17140, Bradi3g17147, Bradi3g17960, Bradi3g18440, Bradi3g18635, Bradi3g19060, Bradi3g19070, Bradi3g19077, Bradi3g19310, Bradi3g19520, Bradi3g19530, Bradi3g20590, Bradi3g20610, Bradi3g21500, Bradi3g21661, Bradi3g22960, Bradi3g26147, Bradi3g26160,
Bradi3g26385, Bradi3g26680, Bradi3g26741, Bradi3g26980, Bradi3g27252, Bradi3g27420, Bradi3g27630, Bradi3g27660, Bradi3g27690, Bradi3g28280, Bradi3g29060, Bradi3g29070, Bradi3g29181, Bradi3g30156, Bradi3g30165, Bradi3g30180, Bradi3g30370, Bradi3g30547, Bradi3g30600, Bradi3g30610, Bradi3g30660, Bradi3g30690, Bradi3g30780, Bradi3g31865, Bradi3g32220,
Bradi3g32441, Bradi3g32757, Bradi3g32931, Bradi3g33350, Bradi3g33377, Bradi3g33390, Bradi3g33470, Bradi3g33490, Bradi3g33570, Bradi3g33590, Bradi3g33920, Bradi3g34375, Bradi3g34580, Bradi3g35280, Bradi3g36080, Bradi3g36357, Bradi3g36520, Bradi3g37060, Bradi3g37520, Bradi3g37580, Bradi3g37630, Bradi3g37900, Bradi3g37906, Bradi3g37967, Bradi3g38200,
Bradi3g38430, Bradi3g38708, Bradi3g38714, Bradi3g39370, Bradi3g40395, Bradi3g40880, Bradi3g40907, Bradi3g41007, Bradi3g41010, Bradi3g41190, Bradi3g41530, Bradi3g41590, Bradi3g41800, Bradi3g41834, Bradi3g41840, Bradi3g41850, Bradi3g42080, Bradi3g42440, Bradi3g42710, Bradi3g42925, Bradi3g43192, Bradi3g43195, Bradi3g43300, Bradi3g43475, Bradi3g44010,
Bradi3g44120, Bradi3g44130, Bradi3g44217, Bradi3g44590, Bradi3g45281, Bradi3g45900, Bradi3g46470, Bradi3g47580, Bradi3g47800, Bradi3g47880, Bradi3g48747, Bradi3g48840, Bradi3g49197, Bradi3g49467, Bradi3g49480, Bradi3g49500, Bradi3g49870, Bradi3g51000, Bradi3g51370, Bradi3g51437, Bradi3g51577, Bradi3g52847, Bradi3g53720, Bradi3g53760, Bradi3g54377,
Bradi3g54475, Bradi3g54490, Bradi3g54500, Bradi3g54597, Bradi3g54980, Bradi3g55080, Bradi3g55130, Bradi3g55140, Bradi3g55330, Bradi3g55340, Bradi3g55520, Bradi3g55845, Bradi3g56129, Bradi3g56170, Bradi3g56801, Bradi3g57820, Bradi3g57990, Bradi3g58240, Bradi3g58720, Bradi3g59790, Bradi3g60040, Bradi3g60483, Bradi3g60628, Bradi3g60640, Bradi4g00510,
Bradi4g00590, Bradi4g01290, Bradi4g01620, Bradi4g01800, Bradi4g02240, Bradi4g02390, Bradi4g02430, Bradi4g02690, Bradi4g02700, Bradi4g02940, Bradi4g03097, Bradi4g03107, Bradi4g03114, Bradi4g03121, Bradi4g03810, Bradi4g03820, Bradi4g04113, Bradi4g04120, Bradi4g04691, Bradi4g04725, Bradi4g04730, Bradi4g05247, Bradi4g05469, Bradi4g05690, Bradi4g06017,
Bradi4g06137, Bradi4g06376, Bradi4g06710, Bradi4g06850, Bradi4g06960, Bradi4g06970, Bradi4g07330, Bradi4g07451, Bradi4g07534, Bradi4g07854, Bradi4g07930, Bradi4g08070, Bradi4g08085, Bradi4g08097, Bradi4g08167, Bradi4g08400, Bradi4g09970, Bradi4g10101, Bradi4g10105, Bradi4g10280, Bradi4g10500, Bradi4g10621, Bradi4g11080, Bradi4g11400, Bradi4g13420,
Bradi4g13431, Bradi4g13740, Bradi4g13750, Bradi4g14580, Bradi4g14584, Bradi4g14714, Bradi4g14881, Bradi4g16230, Bradi4g19110, Bradi4g20520, Bradi4g20542, Bradi4g24655, Bradi4g25717, Bradi4g25990, Bradi4g26233, Bradi4g26487, Bradi4g26560, Bradi4g26655, Bradi4g26776, Bradi4g28222, Bradi4g28850, Bradi4g28905, Bradi4g28910, Bradi4g28930, Bradi4g28940,
Bradi4g29370, Bradi4g29506, Bradi4g29920, Bradi4g30070, Bradi4g30140, Bradi4g30160, Bradi4g30460, Bradi4g30892, Bradi4g31508, Bradi4g31760, Bradi4g32010, Bradi4g32050, Bradi4g32230, Bradi4g32315, Bradi4g32380, Bradi4g32720, Bradi4g32840, Bradi4g33315, Bradi4g33420, Bradi4g33690, Bradi4g34040, Bradi4g34450, Bradi4g34656, Bradi4g34755, Bradi4g35110,
Bradi4g35557, Bradi4g35590, Bradi4g35690, Bradi4g35740, Bradi4g35760, Bradi4g35920, Bradi4g35960, Bradi4g36150, Bradi4g36507, Bradi4g36570, Bradi4g36580, Bradi4g36936, Bradi4g37930, Bradi4g37950, Bradi4g37960, Bradi4g38350, Bradi4g38363, Bradi4g38580, Bradi4g38591, Bradi4g38822, Bradi4g38830, Bradi4g39381, Bradi4g39400, Bradi4g39987, Bradi4g40040,
Bradi4g40550, Bradi4g40790, Bradi4g40990, Bradi4g41021, Bradi4g41070, Bradi4g41137, Bradi4g41180, Bradi4g41597, Bradi4g41610, Bradi4g42040, Bradi4g42330, Bradi4g43920, Bradi4g44325, Bradi4g44490, Bradi4g44770, Bradi4g45254, Bradi5g01880, Bradi5g02322, Bradi5g02340, Bradi5g02930, Bradi5g02957, Bradi5g03086, Bradi5g03860, Bradi5g04590, Bradi5g07261,
Bradi5g07541, Bradi5g08320, Bradi5g08591, Bradi5g08805, Bradi5g08970, Bradi5g09817, Bradi5g10390, Bradi5g10404, Bradi5g10416, Bradi5g10630, Bradi5g10970, Bradi5g11810, Bradi5g12055, Bradi5g12442, Bradi5g13435, Bradi5g13870, Bradi5g13880, Bradi5g14260, Bradi5g15167, Bradi5g15767, Bradi5g16330, Bradi5g16360, Bradi5g16530, Bradi5g17290, Bradi5g17540,
Bradi5g17600, Bradi5g18680, Bradi5g19840, Bradi5g20210, Bradi5g20330, Bradi5g20425, Bradi5g20810, Bradi5g21850, Bradi5g22780, Bradi5g23242, Bradi5g23280, Bradi5g23345, Bradi5g24090, Bradi5g24415, Bradi5g24420, Bradi5g24595, Bradi5g24775, Bradi5g25070, Bradi5g25113, Bradi5g25291, Bradi5g25427, Bradi5g25467, Bradi5g26240, Bradi5g26812, Bradi5g26861,
Bradi5g26880, Bradi5g26983, Bradi5g26987, Bradi5g27053, Bradi5g27071

Regulon: Bradi3g54160 targets
